ABC transporters - Solenopsis invicta (red fire ant)
KEGG pathway soc02010
Organism: Solenopsis invicta (red fire ant) (Eukaryotes > Animals > Insects > Hymenoptera)
The steps and any description are KEGG's general ones. This genome's genes are matched to them by orthology.
Class: Environmental Information Processing > Membrane transport

## Genes
  105200476: retinal-specific phospholipid-transporting ATPase ABCA4 [K05643]
  105205209: ATP-binding cassette sub-family
  ldd (105195262): LOW QUALITY PROTEIN: uncharacterized protein LOC105195262 [K05647]
  105194792: ABC transporter [K05648]
  105196232: mitochondrial potassium channel ATP-binding subunit [K05655]
  105201643: ATP-binding cassette sub-family [K05657]
  Mdr49 (105195263): multidrug resistance protein homolog 49 isoform X1 [K05658; EC 7.6.2.2]
  Hmt-1 (105194504): ATP-binding cassette sub-family [K05661]
  ABCB7 (105196492): ATP-binding cassette sub-family [K05662]
  MRP (105197472): multidrug resistance-associated protein 1 isoform X1 [K05665; EC 7.6.2.3]
